Organism: Nitrospira lenta. Proteins placed by automatic annotation (unreviewed entries).

Sub-pathway: (S)-dihydroorotate from bicarbonate
Step 1 of 3: carbamoyl-phosphate synthase (glutamine-hydrolyzing) (EC 6.3.5.5); glutaminase (EC 3.5.1.2). Genes: carA (NITLEN_50140, A0A330L8S8)
  hydrogencarbonate + L-glutamine + 2 ATP + H2O = carbamoyl phosphate + L-glutamate + 2 ADP + phosphate + 2 H(+) [RHEA:18633]
  L-glutamine + H2O = L-glutamate + NH4(+) [RHEA:15889]
Step 1 of 3: carbamoyl-phosphate synthase (glutamine-hydrolyzing) (EC 6.3.5.5); carbamoyl-phosphate synthase (ammonia) (EC 6.3.4.16). Genes: carB (NITLEN_50137, A0A330L9X7)
  hydrogencarbonate + L-glutamine + 2 ATP + H2O = carbamoyl phosphate + L-glutamate + 2 ADP + phosphate + 2 H(+) [RHEA:18633]
  hydrogencarbonate + NH4(+) + 2 ATP = carbamoyl phosphate + 2 ADP + phosphate + 2 H(+) [RHEA:18029]
Step 2 of 3: aspartate carbamoyltransferase (EC 2.1.3.2). Genes: pyrB (NITLEN_50143, A0A330L9L9)
  carbamoyl phosphate + L-aspartate = N-carbamoyl-L-aspartate + phosphate + H(+) [RHEA:20013]
Step 3 of 3: dihydroorotase (EC 3.5.2.3). Genes: pyrC (NITLEN_50142, A0A330LB23)
  (S)-dihydroorotate + H2O = N-carbamoyl-L-aspartate + H(+) [RHEA:24296]

Sub-pathway: UMP from orotate
Step 1 of 2: orotate phosphoribosyltransferase (EC 2.4.2.10). Genes: pyrE (NITLEN_20109, A0A330LBT5)
  orotidine 5'-phosphate + diphosphate = orotate + 5-phospho-alpha-D-ribose 1-diphosphate [RHEA:10380]
Step 2 of 2: orotidine-5'-phosphate decarboxylase (EC 4.1.1.23). Genes: pyrF (NITLEN_20359, A0A330LCG8)
  orotidine 5'-phosphate + H(+) = UMP + CO2 [RHEA:11596]

Not placed at a step:
Member: dihydroorotate oxidase (fumarate) (EC 1.3.98.1). Genes: pyrD (NITLEN_10395, A0A330L250)
  (S)-dihydroorotate + fumarate = orotate + succinate [RHEA:30059]
  (S)-dihydroorotate + A = orotate + AH2 [RHEA:18073]

Pathway: UMP biosynthesis via de novo pathway (pyrimidine metabolism) in Nitrospira lenta.
